Organism: Secale cereale
Source: MapMan bin assignment (PLAZA 5.0)

Genes assigned to this bin (5):
GWHGASIY005625, GWHGASIY025675, GWHGASIY014802, GWHGASIY041308, GWHGASIY019527

MapMan bin: Chromatin organisation > DNA methylation > RNA-directed DNA methylation (RdDM) pathway > siRNA-integrating factor (AGO)
Identifier: 12.5.1.13
Parent bin: Chromatin organisation > DNA methylation > RNA-directed DNA methylation (RdDM) pathway
